A KEGG organism pathway
Organism: Equus asinus (ass) (Eukaryotes > Animals > Mammals > Perissodactyla)
Derived from the reference map by orthology, which does not show that the pathway is active here.

Reactions
- Phenylpyruvate <=> L-Phenylalanine. L-Phenylalanine + 2-Oxoglutarate <=> Phenylpyruvate + L-Glutamate (R00694, EC 2.6.1.1, 2.6.1.5). Catalysed by tyrosine aminotransferase: TAT (106830905); aspartate aminotransferase, cytoplasmic: GOT1L1 (106837693), GOT1 (106846693); aspartate aminotransferase, mitochondrial: GOT2 (106822221).
- 3-(4-Hydroxyphenyl)pyruvate <=> L-Tyrosine. L-Tyrosine + 2-Oxoglutarate <=> 3-(4-Hydroxyphenyl)pyruvate + L-Glutamate (R00734, EC 2.6.1.1, 2.6.1.5). Catalysed by tyrosine aminotransferase: TAT; aspartate aminotransferase, cytoplasmic: GOT1L1, GOT1; aspartate aminotransferase, mitochondrial: GOT2.
- L-Phenylalanine => Phenylpyruvate. L-Phenylalanine + H2O + Oxygen <=> Phenylpyruvate + Ammonia + Hydrogen peroxide (R00689, EC 1.4.3.2). Catalysed by L-amino-acid oxidase: 106840130, 106847809, IL4I1 (123281322).
- L-Phenylalanine => L-Tyrosine. Tetrahydrobiopterin + L-Phenylalanine + Oxygen <=> Dihydrobiopterin + L-Tyrosine + H2O (R01795, EC 1.14.16.1). Catalysed by phenylalanine-4-hydroxylase: PAH (106827269).
- L-Tyrosine => 3-(4-Hydroxyphenyl)pyruvate. L-Tyrosine + H2O + Oxygen <=> 3-(4-Hydroxyphenyl)pyruvate + Ammonia + Hydrogen peroxide (R00729, EC 1.4.3.2). Catalysed by L-amino-acid oxidase: 106840130, 106847809, IL4I1.

This pathway is Phenylalanine, tyrosine and tryptophan biosynthesis - Equus asinus (ass).
KEGG pathway eai00400
Class: Metabolism > Amino acid metabolism
